Lyases: carbon-oxygen lyases (EC 4.2) in the metabolic network rhea_BACSU of Bacillus subtilis (strain 168)

- carbonic anhydrase: hydrogencarbonate + H(+) <=> CO2 + H2O [generic compartment 1]. Genes: ytiB or yvdA. EC 4.2.1.1
- imidazoleglycerol-phosphate dehydratase: D-erythro-1-(imidazol-4-yl)glycerol 3-phosphate <=> 3-(imidazol-4-yl)-2-oxopropyl phosphate + H2O [generic compartment 1]. Genes: hisB. EC 4.2.1.19
- methylglyoxal synthase: methylglyoxal + phosphate <=> dihydroxyacetone phosphate [generic compartment 1]. Genes: mgsA. EC 4.2.3.3
- porphobilinogen synthase: H(+) + porphobilinogen + 2 H2O <=> 2 5-aminolevulinate [generic compartment 1]. Genes: hemB. EC 4.2.1.24
- threonine synthase: O-phospho-L-homoserine + H2O <=> L-threonine + phosphate [generic compartment 1]. Genes: thrC. EC 4.2.3.1
- uroporphyrinogen-III synthase: uroporphyrinogen III + H2O <=> hydroxymethylbilane [generic compartment 1]. Genes: hemD. EC 4.2.1.75
- tetraprenyl-beta-curcumene synthase: diphosphate + (R)-tetraprenyl-beta-curcumene <=> all-trans-heptaprenyl diphosphate [generic compartment 1]. Genes: tbcS. EC 4.2.3.130
- 3-isopropylmalate dehydratase: (2S)-2-isopropylmalate <=> (2R,3S)-3-isopropylmalate [generic compartment 1]. Genes: leuC or leuD. EC 4.2.1.33
- ADP-dependent NAD(P)H-hydrate dehydratase: ADP + (6S)-NADHX <=> NADH + AMP + H(+) + phosphate [generic compartment 1]. Genes: nnrA. EC 4.2.1.136
- ADP-dependent NAD(P)H-hydrate dehydratase: ADP + (6S)-NADPHX <=> AMP + NADPH + H(+) + phosphate [generic compartment 1]. Genes: nnrA. EC 4.2.1.136
- methylthioribulose 1-phosphate dehydratase: 5-methylsulfanyl-2,3-dioxopentyl phosphate + H2O <=> 5-(methylsulfanyl)-D-ribulose 1-phosphate [generic compartment 1]. Genes: mtnB. EC 4.2.1.109
- 2-methylisocitrate dehydratase: (2S,3R)-3-hydroxybutane-1,2,3-tricarboxylate <=> 2-methyl-cis-aconitate + H2O [generic compartment 1]. Genes: citB. EC 4.2.1.99
- prephenate dehydratase: CO2 + 3-phenylpyruvate + H2O <=> H(+) + prephenate [generic compartment 1]. Genes: pheA. EC 4.2.1.51
- 3-dehydroquinate synthase: 7-phospho-2-dehydro-3-deoxy-D-arabino-heptonate <=> 3-dehydroquinate + phosphate [generic compartment 1]. Genes: aroB. EC 4.2.3.4
- 3-dehydroquinate dehydratase: 3-dehydroshikimate + H2O <=> 3-dehydroquinate [generic compartment 1]. Genes: aroC or yqhS. EC 4.2.1.10
- aconitate hydratase: cis-aconitate + H2O <=> citrate [generic compartment 1]. Genes: mmgE. EC 4.2.1.3
- 3-hydroxyacyl-[acyl-carrier-protein] dehydratase: a (2E)-enoyl-[ACP] + H2O <=> a (3R)-hydroxyacyl-[ACP] [generic compartment 1]. Genes: fabZ. EC 4.2.1.59
- enoyl-CoA hydratase: a (2E)-enoyl-CoA + H2O <=> a (3S)-3-hydroxyacyl-CoA [generic compartment 1]. Genes: fadB. EC 4.2.1.17
- enoyl-CoA hydratase: a (3E)-enoyl-CoA + H2O <=> a 4-saturated-(3S)-3-hydroxyacyl-CoA [generic compartment 1]. Genes: fadB. EC 4.2.1.17
- sporulenol synthase: sporulenol <=> (R)-tetraprenyl-beta-curcumene + H2O [generic compartment 1]. Genes: sqhC. EC 4.2.1.137
- aconitate hydratase: citrate <=> D-threo-isocitrate [generic compartment 1]. Genes: citB. EC 4.2.1.3
- DNA-(apurinic or apyrimidinic site) lyase: a 5'-end 5'-phospho-2'-deoxyribonucleoside-DNA + a 3'-end 2'-deoxyribonucleotide-(2,3-dehydro-2,3-deoxyribose 5'-phosphate)-DNA <=> 2'-deoxyribonucleotide-(2'-deoxyribose 5'-phosphate)-2'-deoxyribonucleotide-DNA [generic compartment 1]. Genes: nth or mutM. EC 4.2.99.18
- altronate dehydratase: D-altronate <=> 2-dehydro-3-deoxy-D-gluconate + H2O [generic compartment 1]. Genes: uxaA. EC 4.2.1.7
- mannonate dehydratase: D-mannonate <=> 2-dehydro-3-deoxy-D-gluconate + H2O [generic compartment 1]. Genes: uxuA. EC 4.2.1.8
- galactarate dehydratase: galactarate <=> 5-dehydro-4-deoxy-D-glucarate + H2O [generic compartment 1]. Genes: garD. EC 4.2.1.42
- dTDP-glucose 4,6-dehydratase: dTDP-4-dehydro-6-deoxy-alpha-D-glucose + H2O <=> dTDP-alpha-D-glucose [generic compartment 1]. Genes: spsJ. EC 4.2.1.46
- glucarate dehydratase: D-glucarate <=> 5-dehydro-4-deoxy-D-glucarate + H2O [generic compartment 1]. Genes: gudD. EC 4.2.1.40
- 2-methylcitrate dehydratase: 2-methylcitrate <=> 2-methyl-cis-aconitate + H2O [generic compartment 1]. Genes: mmgE. EC 4.2.1.79
- tryptophan synthase: L-tryptophan + D-glyceraldehyde 3-phosphate + H2O <=> (1S,2R)-1-C-(indol-3-yl)glycerol 3-phosphate + L-serine [generic compartment 1]. Genes: trpA or trpB. EC 4.2.1.20
- o-succinylbenzoate synthase: 2-succinylbenzoate + H2O <=> (1R,6R)-6-hydroxy-2-succinyl-cyclohexa-2,4-diene-1-carboxylate [generic compartment 1]. Genes: menC. EC 4.2.1.113
- 2-succinyl-6-hydroxy-2,4-cyclohexadiene-1-carboxylate synthase: (1R,6R)-6-hydroxy-2-succinyl-cyclohexa-2,4-diene-1-carboxylate + pyruvate <=> 5-enolpyruvoyl-6-hydroxy-2-succinyl-cyclohex-3-ene-1-carboxylate [generic compartment 1]. Genes: menH. EC 4.2.99.20
- N-acetylmuramic acid 6-phosphate etherase: N-acetyl-beta-D-muramate 6-phosphate + H2O <=> N-acetyl-beta-D-glucosamine 6-phosphate + (R)-lactate [generic compartment 1]. Genes: murQ. EC 4.2.1.126
- myo-inosose-2 dehydratase: scyllo-inosose <=> 3D-3,5/4-trihydroxycyclohexane-1,2-dione + H2O [generic compartment 1]. Genes: iolE. EC 4.2.1.44
- dihydroxy-acid dehydratase: (2R,3R)-2,3-dihydroxy-3-methylpentanoate <=> (S)-3-methyl-2-oxopentanoate + H2O [generic compartment 1]. Genes: ilvD. EC 4.2.1.9
- urocanate hydratase: trans-urocanate + H2O <=> 4-imidazolone-5-propanoate [generic compartment 1]. Genes: hutU. EC 4.2.1.49
- 5-dehydro-4-deoxyglucarate dehydratase: 5-dehydro-4-deoxy-D-glucarate + H(+) <=> CO2 + 2,5-dioxopentanoate + H2O [generic compartment 1]. Genes: kdgD. EC 4.2.1.41
- fumarate hydratase: (S)-malate <=> fumarate + H2O [generic compartment 1]. Genes: fumC. EC 4.2.1.2
- chorismate synthase: 5-O-(1-carboxyvinyl)-3-phosphoshikimate <=> chorismate + phosphate [generic compartment 1]. Genes: aroF. EC 4.2.3.5
- dihydroxy-acid dehydratase: 3-methyl-2-oxobutanoate + H2O <=> (2R)-2,3-dihydroxy-3-methylbutanoate [generic compartment 1]. Genes: ilvD. EC 4.2.1.9
- phosphopyruvate hydratase: (2R)-2-phosphoglycerate <=> phosphoenolpyruvate + H2O [generic compartment 1]. Genes: eno. EC 4.2.1.11
